Organism: Marinobacter nitratireducens. Proteins placed by automatic annotation (unreviewed entries).

Sub-pathway: glutaryl-CoA from L-lysine
Step 6 of 6: dihydrolipoyllysine-residue succinyltransferase (EC 2.3.1.61). Genes: D777_01181 (A0A072N5M2)
  N(6)-[(R)-dihydrolipoyl]-L-lysyl-[protein] + succinyl-CoA = N(6)-[(R)-S(8)-succinyldihydrolipoyl]-L-lysyl-[protein] + CoA [RHEA:15213]

Pathway: L-lysine degradation via saccharopine pathway (amino-acid degradation) in Marinobacter nitratireducens.
